Tetrahydrofolate biosynthesis in Staphylococcus aureus subsp. aureus NCTC 8325

Class: Cofactor biosynthesis. Proteins placed by automatic annotation (unreviewed entries).

Sub-pathway: 2-amino-4-hydroxy-6-hydroxymethyl-7,8-dihydropteridine diphosphate from 7,8-dihydroneopterin triphosphate
Step 3 of 4: dihydroneopterin aldolase (EC 4.1.2.25); 7,8-dihydroneopterin epimerase (EC 5.1.99.8). Genes: SAOUHSC_00490 (Q2G0Q6)
  7,8-dihydroneopterin = 6-hydroxymethyl-7,8-dihydropterin + glycolaldehyde [RHEA:10540]
  7,8-dihydroneopterin = 7,8-dihydromonapterin [RHEA:45328]
Step 4 of 4: 2-amino-4-hydroxy-6-hydroxymethyldihydropteridine diphosphokinase (EC 2.7.6.3). Genes: SAOUHSC_00491 (Q2G0Q5)
  6-hydroxymethyl-7,8-dihydropterin + ATP = (7,8-dihydropterin-6-yl)methyl diphosphate + AMP + H(+) [RHEA:11412]

Sub-pathway: 7,8-dihydrofolate from 2-amino-4-hydroxy-6-hydroxymethyl-7,8-dihydropteridine diphosphate and 4-aminobenzoate
Step 1 of 2: dihydropteroate synthase (EC 2.5.1.15). Genes: SAOUHSC_00489 (Q2G0Q7)
  (7,8-dihydropterin-6-yl)methyl diphosphate + 4-aminobenzoate = 7,8-dihydropteroate + diphosphate [RHEA:19949]

Sub-pathway: 5,6,7,8-tetrahydrofolate from 7,8-dihydrofolate
Step 1 of 1: dihydrofolate reductase (EC 1.5.1.3). Genes: SAOUHSC_01434 (Q2FYK6)
  (6S)-5,6,7,8-tetrahydrofolate + NADP(+) = 7,8-dihydrofolate + NADPH + H(+) [RHEA:15009]
